Pentose phosphate pathway in Lachnospiraceae nov ERR2221097
Subsystem of AGORA2 Lachnospiraceae nov ERR2221097, a genome-scale metabolic model of Lachnospiraceae nov ERR2221097, version 2.01. It holds 15 reactions and 33 genes.
Reactions are grouped by the subsystem they have in other AGORA2 strains.

reaction | equation | compartment | EC | gene rule | PMID
DRBK: Deoxyribokinase | ATP + 2-deoxy-D-ribose -> 2-deoxy-D-ribose 5-phosphate(2-) + ADP + H+ | cytoplasm | 2.7.1.15 | ERR2221097.contigs.RAST.CDS.2314 | -
DRPAr: 2-Deoxy-D-ribose-5-phosphate acetaldehyde-lyase | 2-deoxy-D-ribose 5-phosphate(2-) <-> Acetaldehyde + Glyceraldehyde 3-phosphate | cytoplasm | 4.1.2.4 | ERR2221097.contigs.RAST.CDS.1604 or ERR2221097.contigs.RAST.CDS.1605 or ERR2221097.contigs.RAST.CDS.1533 | -
TALA: Transaldolase | Glyceraldehyde 3-phosphate + Sedoheptulose 7-phosphate <-> D-Erythrose 4-phosphate + D-Fructose 6-phosphate | cytoplasm | 2.2.1.2 | ERR2221097.contigs.RAST.CDS.1868 or ERR2221097.contigs.RAST.CDS.133 or ERR2221097.contigs.RAST.CDS.506 | -
FBA3: Sedoheptulose 1,7-bisphosphate D-glyceraldehyde-3-phosphate-lyase | Sedoheptulose 1,7-bisphosphate <-> Dihydroxyacetone phosphate + D-Erythrose 4-phosphate | cytoplasm | 4.1.2.13 | ERR2221097.contigs.RAST.CDS.1608 or ERR2221097.contigs.RAST.CDS.2275 or ERR2221097.contigs.RAST.CDS.1791 | -
TKT2: Transketolase | D-Erythrose 4-phosphate + D-xylulose 5-phosphate(2-) <-> D-Fructose 6-phosphate + Glyceraldehyde 3-phosphate | cytoplasm | 2.2.1.1 | ERR2221097.contigs.RAST.CDS.1630 or ERR2221097.contigs.RAST.CDS.1866 or ERR2221097.contigs.RAST.CDS.1603 or ERR2221097.contigs.RAST.CDS.1867 or ERR2221097.contigs.RAST.CDS.1602 or ERR2221097.contigs.RAST.CDS.1629 | -
TKT1: Transketolase | alpha-D-Ribose 5-phosphate + D-xylulose 5-phosphate(2-) <-> Glyceraldehyde 3-phosphate + Sedoheptulose 7-phosphate | cytoplasm | 2.2.1.1 | ERR2221097.contigs.RAST.CDS.1866 or ERR2221097.contigs.RAST.CDS.1630 or ERR2221097.contigs.RAST.CDS.1603 or ERR2221097.contigs.RAST.CDS.1629 or ERR2221097.contigs.RAST.CDS.1602 or ERR2221097.contigs.RAST.CDS.1867 | -
PFK_3: ATPSedoheptulose 7-phosphate 1-phosphotransferase | ATP + Sedoheptulose 7-phosphate -> ADP + H+ + Sedoheptulose 1,7-bisphosphate | cytoplasm | 2.7.1.11 | ERR2221097.contigs.RAST.CDS.2730 or ERR2221097.contigs.RAST.CDS.2510 or ERR2221097.contigs.RAST.CDS.1575 | -
RBK: Ribokinase | ATP + D-ribose -> ADP + H+ + alpha-D-Ribose 5-phosphate | cytoplasm | 2.7.1.15 | ERR2221097.contigs.RAST.CDS.2314 | -
PRPPS: Phosphoribosylpyrophosphate Synthetase | ATP + alpha-D-Ribose 5-phosphate <-> AMP + H+ + 5-Phospho-alpha-D-ribose 1-diphosphate | cytoplasm | 2.7.6.1 | ERR2221097.contigs.RAST.CDS.590 | -
RPI: Ribose-5-Phosphate Isomerase | alpha-D-Ribose 5-phosphate <-> D-ribulose 5-phosphate(2-) | cytoplasm | 5.3.1.6 | ERR2221097.contigs.RAST.CDS.2619 or ERR2221097.contigs.RAST.CDS.225 or ERR2221097.contigs.RAST.CDS.223 | -
RPE: Ribulose 5-Phosphate 3-Epimerase | D-ribulose 5-phosphate(2-) <-> D-xylulose 5-phosphate(2-) | cytoplasm | 5.1.3.1 | ERR2221097.contigs.RAST.CDS.2508 | -
RBK_D: D-Ribulokinase | ATP + D-ribulose -> ADP + H+ + D-ribulose 5-phosphate(2-) | cytoplasm | 2.7.1.47 | ERR2221097.contigs.RAST.CDS.2805 or ERR2221097.contigs.RAST.CDS.3014 | -
RBK_L1: L-ribulokinase (L-ribulose) | ATP + L-Ribulose -> ADP + H+ + L-Ribulose 5-phosphate | cytoplasm | 2.7.1.16 | ERR2221097.contigs.RAST.CDS.3014 or ERR2221097.contigs.RAST.CDS.2805 | -
XYLTD_Dr: Xylitol Dehydrogenase (D-Xyulose-Forming) | NAD+ + xylitol <-> H+ + NADH + D-xylulose | cytoplasm | 1.1.1.9 | ERR2221097.contigs.RAST.CDS.2912 | -
XYLK: Xylulokinase | ATP + D-xylulose -> ADP + H+ + D-xylulose 5-phosphate(2-) | cytoplasm | 2.7.1.17 | ERR2221097.contigs.RAST.CDS.1790 or ERR2221097.contigs.RAST.CDS.644 or ERR2221097.contigs.RAST.CDS.1606 or ERR2221097.contigs.RAST.CDS.224 or ERR2221097.contigs.RAST.CDS.358 or ERR2221097.contigs.RAST.CDS.679 | -

Genes: ERR2221097.contigs.RAST.CDS.2314, ERR2221097.contigs.RAST.CDS.1604, ERR2221097.contigs.RAST.CDS.1605, ERR2221097.contigs.RAST.CDS.1533, ERR2221097.contigs.RAST.CDS.1608, ERR2221097.contigs.RAST.CDS.2275, ERR2221097.contigs.RAST.CDS.1791, ERR2221097.contigs.RAST.CDS.2730, ERR2221097.contigs.RAST.CDS.2510, ERR2221097.contigs.RAST.CDS.1575, ERR2221097.contigs.RAST.CDS.590, ERR2221097.contigs.RAST.CDS.2805, ERR2221097.contigs.RAST.CDS.3014, ERR2221097.contigs.RAST.CDS.2508, ERR2221097.contigs.RAST.CDS.2619, ERR2221097.contigs.RAST.CDS.225, ERR2221097.contigs.RAST.CDS.223, ERR2221097.contigs.RAST.CDS.1868, ERR2221097.contigs.RAST.CDS.133, ERR2221097.contigs.RAST.CDS.506, ERR2221097.contigs.RAST.CDS.1866, ERR2221097.contigs.RAST.CDS.1630, ERR2221097.contigs.RAST.CDS.1603, ERR2221097.contigs.RAST.CDS.1629, ERR2221097.contigs.RAST.CDS.1602, ERR2221097.contigs.RAST.CDS.1867, ERR2221097.contigs.RAST.CDS.1790, ERR2221097.contigs.RAST.CDS.644, ERR2221097.contigs.RAST.CDS.1606, ERR2221097.contigs.RAST.CDS.224, ERR2221097.contigs.RAST.CDS.358, ERR2221097.contigs.RAST.CDS.679, ERR2221097.contigs.RAST.CDS.2912